valencene and 7-epi-α-selinene biosynthesis

Organism: Sorghum bicolor
Source: SorghumBicolorCyc table of 20230103 (computationally predicted pathway/genome database)

Identifier: PWY-6291
Synonyms: valencene and 7-epi-α-selinene biosynthesis
Pathway class: Aroma Compound Biosynthesis; Sesquiterpenoid Biosynthesis
Linked pathways: (2E,6E)-farnesyl diphosphate -> trans, trans-farnesyl diphosphate biosynthesis
Expected taxonomic range: cellular organisms
Expected taxonomic range: cellular organisms
References: PMID 15464152, 19359488

Summary (from the reference record of this pathway):
Citrus-based cosmetic products occupy an important place in fragrance related industrial products. One of the main flavor contributing agents is a sesquiterpene called Valencene and it is easily isolated from valencia organes. It is present in a number of plant species.The biosynthesis of this sesquiterpene is facilitated by occurance of the valencene synthase [PMID 15464152]. Valencene has been isolated from fungi also. In grapes anthers have been found to be the floral structures that produce high amounts of sesquiterpens, indicative of their role for pollination via the volatiles of floral scent [PMID 19359488]. This happens during teh prebloom period differeing significantly from flower scent volatiles that are produced during bloom and mainly attributed to other floral parts such as petals, the localization of the TPS and its products in the pollen is a new way of studying the biology of scent formation and its use in the natural biology of pollinator attractant.

Steps:
1. (2E,6E)-farnesyl diphosphate => valencene + diphosphate (EC 4.2.3.73; RXN-8608)
   enzyme: valencene synthase, encoded by Sobic.007G178500
2. (2E,6E)-farnesyl diphosphate => 7-epi-α-selinene + diphosphate (EC 4.2.3.86; RXN-8609)
   no enzyme is linked to this step in the database

Genes (1): Sobic.007G178500
